# Carbohydrate metabolism > nucleotide sugar biosynthesis > GDP-D-mannose biosynthesis > GDP-D-mannose pyrophosphorylase (VTC1)

Organism: Zoysia japonica ssp. nagirizaki
Source: MapMan bin assignment (PLAZA 5.0)

Genes assigned to this bin (3):
- Zjn_sc00002.1.g06750.1.sm.mkhc
- Zjn_sc00003.1.g05360.1.sm.mkhc
- Zjn_sc00040.1.g05120.1.am.mkhc

Identifier: 3.13.1.1
Parent bin: Carbohydrate metabolism > nucleotide sugar biosynthesis > GDP-D-mannose biosynthesis
